Pathway: Vitamin B6 metabolism - Desulfosarcina widdelii
KEGG pathway dwd00750
Organism: Desulfosarcina widdelii (Prokaryotes > Bacteria > Thermodesulfobacteriota > Desulfosarcina)
Derived from the reference map by orthology, which does not show that the pathway is active here.
Class: Metabolism > Metabolism of cofactors and vitamins

Pyridoxal phosphate biosynthesis, erythrose-4P => pyridoxal-P (module M00124, partly present):
1. D-Erythrose 4-phosphate <=> 4-Phospho-D-erythronate. D-Erythrose 4-phosphate + NAD+ + H2O <=> 4-Phospho-D-erythronate + NADH + H+ (R01825, EC 1.2.1.72). Catalysed by D-erythrose 4-phosphate dehydrogenase: epd (DSCW_62140).
2. 4-Phospho-D-erythronate <=> 2-Oxo-3-hydroxy-4-phosphobutanoate. Reaction R04210. No gene is listed for this step.
3. 2-Oxo-3-hydroxy-4-phosphobutanoate <=> O-Phospho-4-hydroxy-L-threonine. O-Phospho-4-hydroxy-L-threonine + 2-Oxoglutarate <=> 2-Oxo-3-hydroxy-4-phosphobutanoate + L-Glutamate (R05085, EC 2.6.1.52). Catalysed by phosphoserine aminotransferase: serC (DSCW_25710).
4. O-Phospho-4-hydroxy-L-threonine => 2-Amino-3-oxo-4-phosphonooxybutyrate. O-Phospho-4-hydroxy-L-threonine + NAD+ <=> 2-Amino-3-oxo-4-phosphonooxybutyrate + NADH + H+ (R05681, EC 1.1.1.262). Catalysed by 4-hydroxythreonine-4-phosphate dehydrogenase: pdxA (DSCW_67420).
5. 2-Amino-3-oxo-4-phosphonooxybutyrate => 3-Amino-2-oxopropyl phosphate. 2-Amino-3-oxo-4-phosphonooxybutyrate <=> 3-Amino-2-oxopropyl phosphate + CO2 (R07406, EC 1.1.1.262). Catalysed by 4-hydroxythreonine-4-phosphate dehydrogenase: pdxA.
6. 3-Amino-2-oxopropyl phosphate => Pyridoxine phosphate. 3-Amino-2-oxopropyl phosphate + 1-Deoxy-D-xylulose 5-phosphate <=> Pyridoxine phosphate + Orthophosphate + 2 H2O (R05838, EC 2.6.99.2). Catalysed by pyridoxine 5-phosphate synthase: pdxJ (DSCW_15490).
7. Pyridoxine phosphate => Pyridoxal phosphate. Reaction R00278. No gene is listed for this step.

Further reactions:
- O-Phospho-4-hydroxy-L-threonine => 4-Hydroxy-L-threonine. O-Phospho-4-hydroxy-L-threonine + H2O <=> 4-Hydroxy-L-threonine + Orthophosphate (R05086, EC 4.2.3.1). Catalysed by threonine synthase: thrC (DSCW_25360), DSCW_30510.

Compounds on the reference map, across all species:
Pyridoxal phosphate; L-Glutamine; D-Ribose 5-phosphate; D-Glyceraldehyde 3-phosphate; Succinate semialdehyde; Pyridoxal; Glycolaldehyde; D-Erythrose 4-phosphate; Pyridoxine; Pyridoxamine; Pyridoxine phosphate; Pyridoxamine phosphate; 4-Pyridoxate; 4-Pyridoxolactone; 2-(Acetamidomethylene)succinate; 3-Hydroxy-2-methylpyridine-5-carboxylate; 4-Phospho-D-erythronate; 2-(Hydroxymethyl)-4-oxobutanoate; 3-Hydroxy-2-methylpyridine-4,5-dicarboxylate; 2-(Hydroxymethyl)-3-(acetamidomethylene)succinate; 3-Hydroxy-4-hydroxymethyl-2-methylpyridine-5-carboxylate; 2-Methyl-3-hydroxy-5-formylpyridine-4-carboxylate; Isopyridoxal; 5-Pyridoxolactone; 2-Oxo-3-hydroxy-4-phosphobutanoate; O-Phospho-4-hydroxy-L-threonine; 4-Hydroxy-L-threonine; 2-Amino-3-oxo-4-phosphonooxybutyrate; 3-Amino-2-oxopropyl phosphate

Related pathways:
- Glycolysis / Gluconeogenesis; Pentose phosphate pathway; Glyoxylate and dicarboxylate metabolism; Butanoate metabolism; Thiamine metabolism
